Pathway: Hippo signaling pathway - fly - Rhinopithecus roxellana (golden snub-nosed monkey)
KEGG pathway rro04391
Organism: Rhinopithecus roxellana (golden snub-nosed monkey) (Eukaryotes > Animals > Mammals > Primates)
The steps and any description are KEGG's general ones. This genome's genes are matched to them by orthology.
Class: Environmental Information Processing > Signal transduction

[Interactions and regulation (reference wiring, genes placed by orthology)]
  FJX1 inhibits DCHS2/DCHS1.
  DCHS2/DCHS1 binds FAT4.
  104682535 [CSNK1E] activates FAT4 by phosphorylation.
  LIX1L activates FAT4.
  LLGL1/LLGL2 inhibits PRKCI.
  PRKCI indirectly activates RASSF4/RASSF2.
  RASSF4/RASSF2 inhibits STK3.
  STK3 activates LATS2/LATS1 and MOB1A/MOB1B by phosphorylation.
  LATS2/LATS1 inhibits YAP1 by phosphorylation.
  ACTG1 group (ACTG1, ACTB, 104657250 [ACTB_G1], 104659174 [ACTB_G1], 104672769 [ACTB_G1], 104681871 [ACTB_G1]) indirectly inhibits LATS2/LATS1.
  RERE binds FAT4.
  FJX1 activates FAT4.
  TP63 activates STK3.
  MAPK10/MAPK9/MAPK8 indirectly inhibits LATS2/LATS1.
  NF2 binds WWC1.
  NF2 activates SAV1.
  WWC1 activates SAV1.
  The complex of YAP1 + TEAD4 group (TEAD4, TEAD2, TEAD1, TEAD3) induces expression of CCNE1/CCNE2, MYC, WWC1, FJX1, CRB1/CRB2 and WNT1.
  CRB1/CRB2 binds CRB1/CRB2.
  WTIP/LIMD1/AJUBA inhibits SAV1 and LATS2/LATS1.
  LLGL1/LLGL2 indirectly inhibits YAP1.
  The complex of TSHZ3/TSHZ1/TSHZ2 + YAP1 induces expression of MYC.

[Genes]
  WNT1 (104679729): proto-oncogene Wnt-1 [K03209]
  PPP2R1A (104672685): serine/threonine-protein phosphatase 2A 65 kDa regulatory subunit A alpha isoform [K03456]
  PPP2R1B (104677337): serine/threonine-protein phosphatase 2A 65 kDa regulatory subunit A beta isoform isoform X1 [K03456]
  PARD3 (104661201): partitioning defective 3 homolog isoform X1 [K04237]
  PPP2R2D (104659744): serine/threonine-protein phosphatase 2A 55 kDa regulatory subunit B delta isoform isoform X5 [K04354]
  PPP2R2C (104667559): protein phosphatase 2, regulatory subunit B, gamma [K04354]
  PPP2R2A (104673955): serine/threonine-protein phosphatase 2A 55 kDa regulatory subunit B alpha isoform isoform X1 [K04354]
  PPP2R2B (104678160): serine/threonine-protein phosphatase 2A 55 kDa regulatory subunit B beta isoform isoform X1 [K04354]
  MYC (104674798): myc proto-oncogene protein [K04377]
  PPP2CA (104659809): serine/threonine-protein phosphatase 2A catalytic subunit alpha isoform [K04382; EC 3.1.3.16]
  PPP2CB (104668221): serine/threonine-protein phosphatase 2A catalytic subunit beta isoform [K04382; EC 3.1.3.16]
  STK3 (104679882): serine/threonine-protein kinase 3 [K04412]
  MAPK10 (104668007): mitogen-activated protein kinase 10 isoform X1 [K04440; EC 2.7.11.24]
  MAPK9 (104676194): mitogen-activated protein kinase 9 isoform X1 [K04440; EC 2.7.11.24]
  MAPK8 (104678447): mitogen-activated protein kinase 8 isoform X1 [K04440; EC 2.7.11.24]
  SMAD1 (104660801): mothers against decapentaplegic homolog 1 [K04676]
  RERE (104663062): arginine-glutamic acid dipeptide repeats protein isoform X1 [K05628]
  ACTG1 (104654953): actin, cytoplasmic 2 [K05692]
  104657250: actin, cytoplasmic 1-like [K05692]
  104659174: actin, cytoplasmic 1 [K05692]
  ACTB (104665228): actin, cytoplasmic 1 [K05692]
  104672769: actin, cytoplasmic 1 [K05692]
  104681871: actin, cytoplasmic 2-like [K05692]
  PRKCI (104671216): protein kinase C iota type [K06069; EC 2.7.11.13]
  PALS1 (104665049): MAGUK p55 subfamily member 5 isoform X1 [K06091]
  PARD6A (104655625): partitioning defective 6 homolog alpha isoform X1 [K06093]
  PARD6G (104661406): partitioning defective 6 homolog gamma [K06093]
  PARD6B (104662378): partitioning defective 6 homolog beta [K06093]
  LLGL1 (104665882): lethal(2) giant larvae protein homolog 1 isoform X1 [K06094]
  LLGL2 (104681307): lethal(2) giant larvae protein homolog 2 isoform X7 [K06094]
  MPDZ (104677987): multiple PDZ domain protein [K06095]
  CCNE1 (104656155): G1/S-specific cyclin-E1 isoform X1 [K06626]
  CCNE2 (104660331): G1/S-specific cyclin-E2 isoform X2 [K06626]
  YWHAE (104670310): 14-3-3 protein epsilon isoform X1 [K06630]
  MOB1A (104674804): MOB kinase activator 1 [K06685]
  MOB1B (104678719): MOB kinase activator 1 [K06685]
  LATS2 (104660777): serine/threonine-protein kinase LATS2 isoform X1 [K08791; EC 2.7.11.1]
  LATS1 (104676265): serine/threonine-protein kinase LATS1 isoform X1 [K08791; EC 2.7.11.1]
  104682535: casein kinase I isoform X1 [K08960; EC 2.7.11.1]
  TSHZ3 (104656149): teashirt homolog 3 [K09236]
  TSHZ1 (104656996): LOW QUALITY PROTEIN: teashirt homolog 1 [K09236]
  TSHZ2 (104662380): teashirt homolog 2 isoform X1 [K09236]
  TEAD4 (104659011): transcriptional enhancer factor TEF-3 isoform X1 [K09448]
  TEAD2 (104667184): transcriptional enhancer factor TEF-4 isoform X1 [K09448]
  TEAD1 (104681955): transcriptional enhancer factor TEF-1 isoform X1 [K09448]
  TEAD3 (104682858): transcriptional enhancer factor TEF-5 isoform X1 [K09448]
  RASSF4 (104664325): Ras association domain-containing protein 2/4 [K09851]
  RASSF2 (104674582): Ras association domain-containing protein 2/4 [K09851]
  TP63 (104680053): tumor protein 63 isoform X4 [K10149]
  DLG1 (104676365): disks large homolog 1 isoform X1 [K12076]
  SCRIB (104671698): protein scribble homolog isoform X7 [K16175]
  YWHAZ (104670827): 14-3-3 protein zeta/delta [K16197]
  YWHAQ (104675211): 14-3-3 protein theta [K16197]
  YWHAB (104678862): 14-3-3 protein beta/alpha [K16197]
  115893879: LOW QUALITY PROTEIN: uncharacterized protein LOC115893879 [K16197]
  DCHS2 (104677758): protocadherin-23 [K16507]
  DCHS1 (104678306): protocadherin-16 [K16507]
  FAT4 (104656717): protocadherin Fat 4 isoform X1 [K16669]
  LIX1L (104671042): LIX1-like protein [K16673]
  FJX1 (104658377): four-jointed box protein 1 [K16674]
  ZDHHC18 (104675767): palmitoyltransferase ZDHHC18 [K16675; EC 2.3.1.225]
  ZDHHC14 (104676665): probable palmitoyltransferase ZDHHC14 isoform X1 [K16675; EC 2.3.1.225]
  LPP (104653591): lipoma-prefererred partner [K16676]
  CRB1 (104658275): protein crumbs [K16681]
  CRB2 (104677438): protein crumbs [K16681]
  WTIP (104659563): LIM domain-containing protein [K16682]
  LIMD1 (104671000): LIM domain-containing protein [K16682]
  AJUBA (104674141): LIM domain-containing protein [K16682]
  NF2 (104659296): merlin isoform X1 [K16684]
  WWC1 (104658236): protein KIBRA [K16685]
  SAV1 (104682745): scaffold protein salvador [K16686]
  YAP1 (104674655): transcriptional coactivator YAP1 [K16687]
  DLG5 (104662243): discs large protein 5 [K24050]
